# Jcr4S01985.20 targets (part 4 of 4)

Organism: Jatropha curcas
Source: PlantRegMap
Method: promoter scan with the factor's binding motif, no further support

Genes with the motif in their promoter, continued:
Jcr4S17768.20, Jcr4S00396.50, Jcr4S06972.20, Jcr4S17857.10, Jcr4U29196.20, Jcr4S07524.20, Jcr4U34999.10, Jcr4S01167.30, Jcr4S12554.20, Jcr4S01106.80, Jcr4S27460.10, Jcr4S02015.50, Jcr4U34970.10, Jcr4S00240.180, Jcr4S01514.50, Jcr4S08101.20, Jcr4S18821.10, Jcr4S02270.40, Jcr4S06260.10, Jcr4S04563.20, Jcr4S00059.170, Jcr4S01995.40, Jcr4U33006.10, Jcr4S19485.10, Jcr4S06639.30,
Jcr4U30279.10, Jcr4S14730.30, Jcr4S14990.10, Jcr4S00374.50, Jcr4S03576.40, Jcr4S05491.10, Jcr4S06736.10, Jcr4S01664.10, Jcr4S05622.30, Jcr4S00904.50, Jcr4S02084.50, Jcr4S00653.30, Jcr4S01255.20, Jcr4S02762.40, Jcr4S10710.10, Jcr4S01184.10, Jcr4S02536.10, Jcr4S08955.10, Jcr4S08175.20, Jcr4S06889.30, Jcr4S00599.10, Jcr4S18464.10, Jcr4S00091.30, Jcr4S09423.10, Jcr4U28978.30,
Jcr4S06374.20, Jcr4S22460.10, Jcr4S01642.20, Jcr4S04427.20, Jcr4S28424.10, Jcr4S02069.20, Jcr4S06703.50, Jcr4S00588.50, Jcr4S15928.10, Jcr4S07022.10, Jcr4S00527.10, Jcr4S02338.60, Jcr4S12815.20, Jcr4S05689.10, Jcr4S03851.40, Jcr4S03164.20, Jcr4S27393.10, Jcr4S02873.20, Jcr4S00151.10, Jcr4S08174.20, Jcr4S00991.40, Jcr4S00939.10, Jcr4S01212.20, Jcr4S07707.30, Jcr4U31137.10,
Jcr4S00788.80, Jcr4S05281.20, Jcr4S00042.30, Jcr4S03522.20, Jcr4S11605.10, Jcr4S28321.20, Jcr4S25476.10, Jcr4S10119.10, Jcr4U35437.10, Jcr4S02534.10, Jcr4S00044.50, Jcr4S00992.20, Jcr4S10926.20, Jcr4S01405.70, Jcr4S13283.10, Jcr4S02337.10, Jcr4S20870.10, Jcr4S02291.30, Jcr4S14086.20, Jcr4S26812.20, Jcr4S02662.10, Jcr4S04613.10, Jcr4S03779.30, Jcr4S11142.20, Jcr4S11577.20,
Jcr4S03980.30, Jcr4S00232.60, Jcr4S13601.20, Jcr4S01539.20, Jcr4S11136.20, Jcr4U31240.20, Jcr4S20356.20, Jcr4S03358.10, Jcr4S00191.70, Jcr4S08307.10, Jcr4U28989.40, Jcr4S27842.10, Jcr4S25258.10, Jcr4S00619.60, Jcr4S01850.20, Jcr4U35115.10, Jcr4S00913.20, Jcr4S00247.130, Jcr4S02959.10, Jcr4U32839.10, Jcr4S02674.60, Jcr4S07240.10, Jcr4S02695.30, Jcr4S03681.40, Jcr4S16450.30,
Jcr4S22592.20, Jcr4S02540.40, Jcr4S00080.120, Jcr4S00375.70, Jcr4S11167.20, Jcr4S03866.10, Jcr4S08041.20, Jcr4S16556.10, Jcr4S00708.10, Jcr4S00227.120, Jcr4S01169.40, Jcr4U37579.10, Jcr4U28813.10, Jcr4S00601.60, Jcr4S27091.10, Jcr4S00045.20, Jcr4S11042.30, Jcr4S27558.20, Jcr4S01653.20, Jcr4S04808.30, Jcr4S28163.10, Jcr4S01076.10, Jcr4S01527.10, Jcr4S06803.10, Jcr4S28210.10,
Jcr4S07942.10, Jcr4S04236.20, Jcr4U30589.10, Jcr4S00364.50, Jcr4S02669.80, Jcr4S07189.10, Jcr4S00034.220, Jcr4S24519.10, Jcr4S16807.20, Jcr4S07321.20, Jcr4S03120.20, Jcr4S11091.40, Jcr4S07928.20, Jcr4S00037.100, Jcr4S07803.10, Jcr4S05430.30, Jcr4S00322.20, Jcr4S00803.80, Jcr4S00213.70, Jcr4S00098.70, Jcr4S00284.100, Jcr4S01715.30, Jcr4S20110.10, Jcr4S03594.40, Jcr4S20191.10,
Jcr4S09282.20, Jcr4S06653.10, Jcr4S03913.50, Jcr4S00123.30, Jcr4S25404.10, Jcr4S16109.20, Jcr4S05366.10, Jcr4S04707.20, Jcr4S07229.30, Jcr4S00307.80, Jcr4S10096.10, Jcr4S01391.20, Jcr4S02743.10, Jcr4S10651.10, Jcr4U34587.10, Jcr4S23104.20, Jcr4S03304.20, Jcr4U29179.30, Jcr4S08252.10, Jcr4S08141.10, Jcr4S04946.20, Jcr4S20766.20, Jcr4S09727.10, Jcr4S06965.10, Jcr4S14821.10,
Jcr4S28536.30, Jcr4S20032.40, Jcr4S09680.10, Jcr4S03683.30, Jcr4U31028.20, Jcr4U29831.10, Jcr4S03628.10, Jcr4S01764.50, Jcr4S02331.40, Jcr4S15992.20, Jcr4S01497.30, Jcr4S17027.50, Jcr4U29029.20, Jcr4S13238.10, Jcr4S02842.10, Jcr4S00014.40, Jcr4S00279.120, Jcr4S26995.10, Jcr4S02955.20, Jcr4S17036.10, Jcr4S00610.140, Jcr4S10823.20, Jcr4S02603.40, Jcr4U32609.10, Jcr4S04954.10,
Jcr4U30060.10, Jcr4S24290.30, Jcr4S11719.30, Jcr4S06161.20, Jcr4S06653.20, Jcr4S06378.50, Jcr4U30680.10, Jcr4S03205.10, Jcr4S09216.10, Jcr4S07176.10, Jcr4S07967.10, Jcr4S01921.30, Jcr4S09210.50, Jcr4S04781.10, Jcr4S00200.70, Jcr4S08218.30, Jcr4S01251.80, Jcr4S13395.10, Jcr4S18401.10, Jcr4S16891.10, Jcr4S00367.90, Jcr4S11308.10, Jcr4S09535.10, Jcr4U31212.10, Jcr4S17241.10,
Jcr4S24621.10, Jcr4S00037.130, Jcr4S21053.30, Jcr4S00737.80, Jcr4S04316.40, Jcr4S00631.30, Jcr4U33296.10, Jcr4S02934.10, Jcr4S00937.40, Jcr4S28119.20, Jcr4S01529.70, Jcr4S01921.10, Jcr4S01408.30, Jcr4S25500.10, Jcr4S11685.10, Jcr4S03076.10, Jcr4S00889.80, Jcr4U37841.10, Jcr4S13323.50, Jcr4S12685.20, Jcr4S10529.10, Jcr4S01526.80, Jcr4U29517.10, Jcr4S01724.50, Jcr4S00239.110,
Jcr4S10637.10, Jcr4S25858.10, Jcr4S09058.10, Jcr4S00114.110, Jcr4S18162.10, Jcr4S12780.10, Jcr4U28958.10, Jcr4S03683.10, Jcr4S09717.20, Jcr4S08589.10, Jcr4S14293.10, Jcr4S03405.40, Jcr4S00320.40, Jcr4S02411.50, Jcr4S20424.10, Jcr4S01124.80, Jcr4S13825.10, Jcr4S01352.40, Jcr4U34740.10, Jcr4S07694.30, Jcr4S00591.90, Jcr4S15180.10, Jcr4S09399.20, Jcr4S21298.10, Jcr4S04802.10,
Jcr4S02327.40, Jcr4S11130.10, Jcr4U30537.10, Jcr4S27084.20, Jcr4S08847.10, Jcr4S20810.10, Jcr4S00364.70, Jcr4S06900.10, Jcr4S01431.60, Jcr4S00164.10, Jcr4S13806.40, Jcr4S01217.70, Jcr4S00275.90, Jcr4S28665.30, Jcr4S08346.10, Jcr4S06095.10, Jcr4S08171.40, Jcr4U33395.20, Jcr4S08473.50, Jcr4S01847.20, Jcr4S00076.20, Jcr4S05728.20, Jcr4S00153.70, Jcr4S04393.20, Jcr4S04871.20,
Jcr4S00844.30, Jcr4S05493.20, Jcr4S00017.10, Jcr4S02156.30, Jcr4S04783.30, Jcr4S04373.20, Jcr4S09756.60, Jcr4S00005.300, Jcr4S08242.10, Jcr4S06788.40, Jcr4S00163.20, Jcr4U29489.20, Jcr4U32071.10, Jcr4S00225.90, Jcr4S09394.10, Jcr4S10263.10, Jcr4S01263.10, Jcr4S26137.20, Jcr4S12298.10, Jcr4S00087.120, Jcr4S16813.20, Jcr4S02595.10, Jcr4S03311.10, Jcr4S06404.10, Jcr4S05612.30,
Jcr4S00356.50, Jcr4S00092.30, Jcr4S21556.30, Jcr4U39069.10, Jcr4S00238.30, Jcr4S02158.70, Jcr4S04408.70, Jcr4U30759.10, Jcr4S16615.50, Jcr4S09855.10, Jcr4S03757.20, Jcr4S01876.50, Jcr4S01445.80, Jcr4S04031.30, Jcr4S00431.30, Jcr4S06130.20, Jcr4S19945.20, Jcr4S00038.240, Jcr4S10053.10, Jcr4U31424.10, Jcr4S16762.10, Jcr4S09298.10, Jcr4U28941.10, Jcr4S01470.20, Jcr4S22672.10,
Jcr4S18761.30, Jcr4S00770.60, Jcr4S10491.10, Jcr4S00156.90, Jcr4S14188.10, Jcr4S01946.40, Jcr4S02561.20, Jcr4S03730.20, Jcr4U31108.10, Jcr4S01504.10, Jcr4S13394.20, Jcr4S03872.40, Jcr4S08753.10, Jcr4S05035.20, Jcr4S00892.40, Jcr4S13640.10, Jcr4S01774.70, Jcr4S04529.20, Jcr4S00025.100, Jcr4S04748.30, Jcr4S04344.60, Jcr4U36104.10, Jcr4S05754.20, Jcr4S00150.60, Jcr4S00574.110,
Jcr4S02026.20, Jcr4S01139.30, Jcr4S26626.30, Jcr4S16074.20, Jcr4S20746.10, Jcr4S13712.30, Jcr4S00028.100, Jcr4S06088.20, Jcr4S05368.20, Jcr4S00175.90, Jcr4S05084.20, Jcr4S02294.20, Jcr4S00108.60, Jcr4S28520.30, Jcr4U31614.10, Jcr4S00158.150, Jcr4S02503.30, Jcr4S08370.10, Jcr4S01480.30, Jcr4S04500.20, Jcr4S16047.20, Jcr4S07322.20, Jcr4S04163.20, Jcr4S02923.10, Jcr4S01808.40,
Jcr4S00377.90, Jcr4S02726.40, Jcr4S13761.50, Jcr4S01026.30, Jcr4S01644.40, Jcr4S07130.30, Jcr4S15318.20, Jcr4S01087.60, Jcr4S13679.50, Jcr4S09752.10, Jcr4S05575.10, Jcr4S01203.20, Jcr4S28435.10, Jcr4S06078.30, Jcr4S04722.20, Jcr4U29693.10, Jcr4S05374.10, Jcr4S05657.30, Jcr4S03809.10, Jcr4S13161.10, Jcr4S04307.40, Jcr4S20140.10, Jcr4S06393.30, Jcr4S15157.10, Jcr4S00043.80,
Jcr4S01269.70, Jcr4S26892.20, Jcr4U29249.10, Jcr4S00320.120, Jcr4S01796.20, Jcr4S03470.40, Jcr4U30916.10, Jcr4S15102.10, Jcr4S03043.30, Jcr4S04497.40, Jcr4S27563.20, Jcr4S19824.20, Jcr4S05442.40, Jcr4S26335.10, Jcr4S00003.330, Jcr4S08506.10, Jcr4S02109.20, Jcr4S09622.40, Jcr4S13347.10, Jcr4S09294.30, Jcr4S07210.10, Jcr4S02433.10, Jcr4S19702.10, Jcr4U34133.10, Jcr4U29332.10,
Jcr4S15930.10, Jcr4S01830.20, Jcr4S01423.40, Jcr4S00608.80, Jcr4S00021.90, Jcr4S00539.150, Jcr4S08198.10, Jcr4S14461.30, Jcr4S01177.40, Jcr4S13643.40, Jcr4S28166.10, Jcr4U39073.10, Jcr4S09824.20, Jcr4S07494.60, Jcr4S09843.20, Jcr4S23937.10, Jcr4S04382.20, Jcr4S14952.10, Jcr4S12427.20, Jcr4S00226.20, Jcr4S16247.30, Jcr4S04332.30, Jcr4S04635.70, Jcr4S12125.30, Jcr4S00788.90,
Jcr4S13235.10, Jcr4S00091.70, Jcr4S13532.20, Jcr4S02014.10, Jcr4S20337.10, Jcr4S04038.20, Jcr4S03557.30, Jcr4S00030.130, Jcr4S05007.10, Jcr4S00238.40, Jcr4U29048.20, Jcr4S05061.20, Jcr4S01428.60, Jcr4U34801.10, Jcr4S00591.40, Jcr4S16726.20, Jcr4S12511.10, Jcr4S00770.120, Jcr4S02139.50, Jcr4S01289.10, Jcr4S02592.50, Jcr4U33047.10, Jcr4S05837.30, Jcr4S13202.10, Jcr4S05522.50,
Jcr4S01906.50, Jcr4S02316.10, Jcr4S05709.40, Jcr4S15800.20, Jcr4S00520.160, Jcr4S00352.120, Jcr4S16134.10, Jcr4U28769.10, Jcr4S00988.100, Jcr4S08198.20, Jcr4S05166.20, Jcr4S04156.10, Jcr4S28018.10, Jcr4S16249.10, Jcr4S09472.10, Jcr4S05487.10, Jcr4S04112.10, Jcr4S00339.20, Jcr4S09770.30, Jcr4S00521.10, Jcr4S26053.20, Jcr4S00302.60, Jcr4S01225.50, Jcr4S01974.60, Jcr4S23054.10,
Jcr4S08097.20, Jcr4S25125.10, Jcr4S11497.30, Jcr4S26921.10, Jcr4S02196.50, Jcr4S07720.20, Jcr4S04311.20, Jcr4S19765.10, Jcr4S04748.20, Jcr4S00424.90, Jcr4S06054.20, Jcr4S10046.20, Jcr4S04418.10, Jcr4S00380.60, Jcr4S00596.10, Jcr4S04460.30, Jcr4S07828.40, Jcr4S03531.20, Jcr4S15921.10, Jcr4S21465.30, Jcr4S01003.60, Jcr4S00208.190, Jcr4U28830.10, Jcr4S07024.10, Jcr4S01797.20,
Jcr4S06898.60, Jcr4S05662.40, Jcr4S08723.10, Jcr4S02039.50, Jcr4U30973.10, Jcr4S01661.40, Jcr4S01764.30, Jcr4S05943.60, Jcr4S12358.20, Jcr4S25986.10, Jcr4S07395.10, Jcr4S00238.10, Jcr4S16863.20, Jcr4S05709.30, Jcr4S26238.10, Jcr4S05570.20, Jcr4U33421.10, Jcr4S13683.20, Jcr4S00260.60, Jcr4S09577.20, Jcr4S00795.70, Jcr4S00620.40, Jcr4S00594.40, Jcr4S23936.10, Jcr4S04135.30,
Jcr4S23085.10, Jcr4S13888.40, Jcr4S02081.40, Jcr4S01772.40, Jcr4S00262.90, Jcr4S07351.30, Jcr4S25527.10, Jcr4U29038.10, Jcr4S11196.20, Jcr4U31062.20, Jcr4S02287.20, Jcr4S11583.20, Jcr4S00287.140, Jcr4S00576.100, Jcr4S18537.10, Jcr4S04389.60, Jcr4S01187.40, Jcr4S01288.50, Jcr4U33168.10, Jcr4S16538.10, Jcr4U34809.10, Jcr4S03996.20, Jcr4S26797.10, Jcr4S26624.10, Jcr4U30642.10,
Jcr4S03180.20, Jcr4S04804.50, Jcr4S10793.30, Jcr4S03847.60, Jcr4S14407.10, Jcr4S04168.30, Jcr4S17742.10, Jcr4S04643.20, Jcr4S01940.10, Jcr4S06098.10, Jcr4S02650.30, Jcr4S01820.40, Jcr4S17053.10, Jcr4S09602.10, Jcr4S04362.40, Jcr4S02651.10, Jcr4S10762.40, Jcr4S28608.10, Jcr4S00005.20, Jcr4S00472.90, Jcr4U37316.10, Jcr4S10638.20, Jcr4S07059.20, Jcr4S13467.10, Jcr4S01003.120,
Jcr4S13202.60, Jcr4S01954.10, Jcr4S19844.10, Jcr4S00113.160, Jcr4S00409.150, Jcr4S00287.50, Jcr4S12747.10, Jcr4S01580.20, Jcr4S04733.30, Jcr4S03514.20, Jcr4S19652.10, Jcr4S08578.20, Jcr4S04382.30, Jcr4S02168.10, Jcr4S00259.100, Jcr4S04533.20, Jcr4S11204.10, Jcr4S01806.20, Jcr4S23079.20, Jcr4S05419.20, Jcr4S00003.280, Jcr4S26998.20, Jcr4S00008.270, Jcr4S13876.10, Jcr4S03385.60,
Jcr4S06995.10, Jcr4U32520.10, Jcr4U34936.20, Jcr4S00689.10, Jcr4S01802.10, Jcr4S03094.20, Jcr4S05357.10, Jcr4S18400.10, Jcr4S00552.110, Jcr4S16898.20, Jcr4S08629.20, Jcr4S00154.150, Jcr4S10796.30, Jcr4S15935.20, Jcr4S07339.30, Jcr4S20916.20, Jcr4S14911.10, Jcr4S05309.10, Jcr4S21620.20, Jcr4S02230.50, Jcr4S03026.20, Jcr4S26590.20, Jcr4S00933.10, Jcr4S00154.90, Jcr4S02617.30,
Jcr4S04197.20, Jcr4S13567.30, Jcr4S17584.10, Jcr4S04511.40, Jcr4S04275.10, Jcr4U31184.20, Jcr4S08040.20, Jcr4S01187.30, Jcr4S28097.10, Jcr4S00232.120, Jcr4S02566.30, Jcr4S00071.240, Jcr4S00008.260, Jcr4S25179.10, Jcr4S07896.20, Jcr4S09054.10, Jcr4S07545.10, Jcr4S00447.10, Jcr4S14358.20, Jcr4S00456.40, Jcr4S00449.90, Jcr4S01168.10, Jcr4S14946.10, Jcr4S17586.10, Jcr4S07432.10,
Jcr4S11261.20, Jcr4S12896.10, Jcr4S13603.10, Jcr4U30615.10, Jcr4S18805.10, Jcr4S20319.10, Jcr4S00735.10, Jcr4S01774.40, Jcr4S05595.10, Jcr4U37969.10, Jcr4S00622.70, Jcr4U32032.10, Jcr4S03394.10, Jcr4S20945.20, Jcr4S05058.10, Jcr4S09360.10, Jcr4S07297.30, Jcr4S01382.30, Jcr4S17749.10, Jcr4S07242.60, Jcr4S17864.10, Jcr4S05857.10, Jcr4S02190.60, Jcr4S09392.20, Jcr4S00408.10,
Jcr4U34488.10, Jcr4U31333.20, Jcr4S04156.30, Jcr4S00005.260, Jcr4S04313.10, Jcr4S01018.80, Jcr4S06156.20, Jcr4S00414.40, Jcr4S21358.40, Jcr4S10255.20, Jcr4S24228.10, Jcr4S13058.10, Jcr4S13746.10, Jcr4S07561.20, Jcr4S01359.10, Jcr4S00859.30, Jcr4S13316.10, Jcr4S09061.10, Jcr4S11388.10, Jcr4S09348.10, Jcr4S01618.10, Jcr4S00051.120, Jcr4U38933.10, Jcr4S08201.20, Jcr4S12539.30,
Jcr4S02790.10, Jcr4S00717.70, Jcr4S06113.10, Jcr4S00582.120, Jcr4S00270.40, Jcr4S02040.30, Jcr4S04864.40, Jcr4S15111.10, Jcr4S16722.10, Jcr4S06639.20, Jcr4S00098.130, Jcr4U34295.10, Jcr4S00996.10, Jcr4U34446.10, Jcr4S09431.20, Jcr4S03460.10, Jcr4S00064.140, Jcr4S23207.10, Jcr4U28880.20, Jcr4S17025.20, Jcr4S24812.10, Jcr4S19434.10, Jcr4U28999.20, Jcr4S01676.50, Jcr4S16027.20,
Jcr4S00114.10, Jcr4S00572.90, Jcr4S13946.10, Jcr4U30507.30, Jcr4S00823.20, Jcr4S24641.10, Jcr4S13581.30, Jcr4S02510.20, Jcr4S00036.240, Jcr4S05769.10, Jcr4S05652.20, Jcr4S05451.50, Jcr4S00312.50, Jcr4S16313.10, Jcr4S20682.10, Jcr4S01972.10, Jcr4S19076.20, Jcr4S05009.10, Jcr4S06146.50, Jcr4S20641.60, Jcr4U32356.10, Jcr4S27030.10, Jcr4S00232.80, Jcr4U28903.10, Jcr4S03452.40,
Jcr4S00894.40, Jcr4S00501.30, Jcr4S09247.30, Jcr4S00464.70, Jcr4S00030.120, Jcr4S04044.30, Jcr4S00591.100, Jcr4S06298.10, Jcr4S03247.20, Jcr4S02249.20, Jcr4S00036.90, Jcr4S07116.30, Jcr4U34990.10, Jcr4S20525.10, Jcr4S17499.20, Jcr4S00168.10, Jcr4S07480.20, Jcr4S03051.60, Jcr4S03189.30, Jcr4S00480.60, Jcr4S00055.30, Jcr4S04736.50, Jcr4S00824.10, Jcr4S00057.50, Jcr4U30527.10,
Jcr4S01614.100, Jcr4S28341.40, Jcr4S00867.50, Jcr4S11218.10, Jcr4S02308.70, Jcr4S00707.90, Jcr4S05005.10, Jcr4S09212.10, Jcr4S20310.10, Jcr4S15912.10, Jcr4S05988.10, Jcr4S13775.10, Jcr4U29822.20, Jcr4S11410.40, Jcr4S20302.10, Jcr4U33849.10, Jcr4S01290.20, Jcr4S09616.10, Jcr4S07459.20, Jcr4S12197.10, Jcr4S15819.20, Jcr4S03520.50, Jcr4S01396.20, Jcr4S02369.40, Jcr4S28354.20,
Jcr4S04448.10, Jcr4S06915.30, Jcr4S27571.20, Jcr4S20370.10, Jcr4S00220.50, Jcr4S07174.30, Jcr4U34607.10, Jcr4S00080.90, Jcr4S00215.50, Jcr4S02480.20, Jcr4S11738.20, Jcr4S00848.80, Jcr4S12852.10, Jcr4S21137.10, Jcr4S00941.10, Jcr4S00717.30, Jcr4S06992.10, Jcr4S07849.40, Jcr4S21534.10, Jcr4S21358.30, Jcr4S08329.20, Jcr4S01554.40, Jcr4S06225.20, Jcr4S02099.10, Jcr4S07578.10,
Jcr4S11366.10, Jcr4U31501.20, Jcr4S00243.90, Jcr4S16731.20, Jcr4S12790.10, Jcr4S04358.10, Jcr4S00077.180, Jcr4S02502.20, Jcr4S20785.10, Jcr4S07640.10, Jcr4S02984.10, Jcr4S00893.40, Jcr4S11457.10, Jcr4S05255.60, Jcr4S00066.280, Jcr4S00016.10, Jcr4S02370.50, Jcr4S09196.20, Jcr4U33574.10, Jcr4U29532.10, Jcr4S27795.10, Jcr4S00635.30, Jcr4S21119.10, Jcr4U32245.10, Jcr4S04273.20,
Jcr4S04650.20, Jcr4S00249.90, Jcr4S11651.10, Jcr4S01069.20, Jcr4S01702.30, Jcr4S00072.110, Jcr4S01842.10, Jcr4S14369.20, Jcr4S01475.50, Jcr4S08026.20, Jcr4S02850.20, Jcr4S21287.10, Jcr4U34867.10, Jcr4S06209.10, Jcr4S25208.10, Jcr4U29424.10, Jcr4S27058.10, Jcr4S01918.10, Jcr4S23191.10, Jcr4U28727.10, Jcr4U34300.10, Jcr4S28280.10, Jcr4S01977.40, Jcr4S16332.10, Jcr4S20685.20,
Jcr4S16547.10, Jcr4S07233.10, Jcr4S00891.20, Jcr4S02685.10, Jcr4S02905.20, Jcr4S03991.20, Jcr4S10598.20, Jcr4S03114.10, Jcr4S05522.30, Jcr4S02256.70, Jcr4S08175.30, Jcr4S00057.110, Jcr4S09997.10, Jcr4S06041.10, Jcr4S04779.20, Jcr4S03199.10, Jcr4S06827.20, Jcr4S00340.130, Jcr4S04415.20, Jcr4S01175.70, Jcr4S09239.10, Jcr4S22172.10, Jcr4S03539.30, Jcr4S05119.30, Jcr4S08968.20,
Jcr4U29020.10, Jcr4S00335.90, Jcr4S01215.30, Jcr4S05824.20, Jcr4S26831.10, Jcr4U29419.20, Jcr4S28260.20, Jcr4S10839.10, Jcr4S00445.80, Jcr4S02750.50, Jcr4S20358.10, Jcr4S06432.10, Jcr4S02377.40, Jcr4S08567.10, Jcr4S20132.20, Jcr4S00101.60, Jcr4S02279.10, Jcr4S06023.20, Jcr4S26396.10, Jcr4U31851.20, Jcr4S00323.50, Jcr4S25078.10, Jcr4S01221.50, Jcr4S02020.30, Jcr4S26820.10,
Jcr4S03813.10, Jcr4S00623.20, Jcr4S03779.60, Jcr4S12077.10, Jcr4S23363.10, Jcr4S02131.30, Jcr4U34545.10, Jcr4S02070.20, Jcr4S10773.10, Jcr4S02827.10, Jcr4S15883.40, Jcr4S27087.20, Jcr4S06852.20, Jcr4S00729.10, Jcr4S00621.60, Jcr4S17182.20, Jcr4S00532.60, Jcr4S00098.10, Jcr4S01291.80, Jcr4S02083.20, Jcr4S08221.20, Jcr4S07478.10, Jcr4S00014.130, Jcr4S00626.10, Jcr4S08805.20,
Jcr4S00555.50, Jcr4S00566.70, Jcr4S01151.60, Jcr4S09911.10, Jcr4S11644.10, Jcr4S00184.100, Jcr4S00344.50, Jcr4S13051.10, Jcr4S13367.10, Jcr4S11201.20, Jcr4S00488.50, Jcr4S06979.30, Jcr4S18544.10, Jcr4S02266.10, Jcr4S00686.90, Jcr4S00091.80, Jcr4S20098.30, Jcr4S06758.10, Jcr4S00263.40, Jcr4S00249.110, Jcr4S05670.50, Jcr4S23153.10, Jcr4S01894.30, Jcr4S26899.10, Jcr4S00137.140,
Jcr4S10519.50, Jcr4S03105.10, Jcr4S09315.30, Jcr4S05097.10, Jcr4S20416.20, Jcr4S02712.70, Jcr4U29927.10, Jcr4S14017.10, Jcr4S05411.40, Jcr4S00406.30, Jcr4S07212.20, Jcr4S09373.30, Jcr4S03909.20, Jcr4U34228.10, Jcr4U29794.10, Jcr4S00948.100, Jcr4S05464.10, Jcr4S07147.20, Jcr4U38867.10, Jcr4S00260.120, Jcr4S07949.40, Jcr4S15102.30, Jcr4S16120.10, Jcr4S09831.20, Jcr4U33468.10,
Jcr4S18020.10, Jcr4S12738.20, Jcr4S00940.20, Jcr4S04994.10, Jcr4S10975.20, Jcr4S01230.30, Jcr4S11684.10, Jcr4S26403.30, Jcr4S01213.50, Jcr4S27431.10, Jcr4S13232.20, Jcr4S03912.10, Jcr4S02229.20, Jcr4S08420.20, Jcr4S19596.10, Jcr4S03536.10, Jcr4S08357.20, Jcr4S03418.40, Jcr4U33437.10, Jcr4S09392.10, Jcr4S05353.20, Jcr4S27146.20, Jcr4U29112.20, Jcr4S19772.10, Jcr4S06401.10,
Jcr4S09770.10, Jcr4S05720.20, Jcr4S03926.30, Jcr4S19731.50, Jcr4S09954.10, Jcr4S00880.60, Jcr4S20214.10, Jcr4S01631.30, Jcr4S25912.10, Jcr4S10341.10, Jcr4S00025.110, Jcr4S00604.20, Jcr4S03634.30, Jcr4S23824.10, Jcr4S08234.10, Jcr4S00210.40, Jcr4S00342.40, Jcr4S04839.10, Jcr4S05167.30, Jcr4S06329.10, Jcr4S12807.20, Jcr4S08551.10, Jcr4S12477.10, Jcr4S00031.100, Jcr4S02000.20,
Jcr4S19776.10, Jcr4S02133.20, Jcr4S16250.10, Jcr4S01037.50, Jcr4S01166.40, Jcr4S01964.20, Jcr4S01763.60, Jcr4U31181.20, Jcr4S02167.40, Jcr4S00481.60, Jcr4S21567.30, Jcr4S00654.40, Jcr4S00028.190, Jcr4U35575.10, Jcr4S25907.10, Jcr4S07874.10, Jcr4S00609.10, Jcr4S09267.20, Jcr4U36145.10, Jcr4S01989.20, Jcr4S02668.70, Jcr4S02411.10, Jcr4S13058.40, Jcr4S20385.20, Jcr4S00482.40,
Jcr4S00505.50, Jcr4S07494.10, Jcr4S04282.10, Jcr4S13832.20, Jcr4S00080.110, Jcr4U31222.10, Jcr4U28884.10, Jcr4S26675.10, Jcr4S11436.30, Jcr4S11248.10, Jcr4S28032.10, Jcr4S04198.20, Jcr4S26767.10, Jcr4S02641.10, Jcr4S08082.20, Jcr4S01816.40, Jcr4S05620.10, Jcr4U37696.10, Jcr4S02017.50, Jcr4S04095.20, Jcr4U32151.10, Jcr4S26827.20, Jcr4S09137.10, Jcr4S17038.10, Jcr4S11872.10,
Jcr4S01034.20, Jcr4S01880.30, Jcr4S06094.30, Jcr4S25654.10, Jcr4S03822.20, Jcr4S05022.40, Jcr4S03637.10, Jcr4S01616.50, Jcr4S02992.40, Jcr4S14258.10, Jcr4S04290.20, Jcr4S27606.10, Jcr4S01977.10, Jcr4S01977.30, Jcr4S09743.20, Jcr4S14427.10, Jcr4S01291.40, Jcr4U32014.10, Jcr4S11117.10, Jcr4S00811.120, Jcr4S06771.10, Jcr4S00228.30, Jcr4S25659.20, Jcr4S01904.30, Jcr4S00312.90,
Jcr4U30582.10, Jcr4S08552.30, Jcr4S25333.10, Jcr4S16243.20, Jcr4S03078.20, Jcr4S17623.10, Jcr4S00215.40, Jcr4S20775.40, Jcr4S00563.90, Jcr4S04312.20, Jcr4S04936.20, Jcr4S00030.250, Jcr4S16151.20, Jcr4S03060.50, Jcr4S02131.20, Jcr4S09576.30, Jcr4S14840.20, Jcr4U32479.10, Jcr4S20305.20, Jcr4S20357.30, Jcr4U29399.10, Jcr4S02043.10, Jcr4S14146.20, Jcr4S26984.20, Jcr4S05814.20,
Jcr4S22995.10, Jcr4S05451.40, Jcr4S00208.220, Jcr4S04872.30, Jcr4S10641.10, Jcr4S21269.20, Jcr4S00268.30, Jcr4U30696.10, Jcr4S03179.40, Jcr4S04079.50, Jcr4S13182.20, Jcr4S21168.40, Jcr4S09848.10, Jcr4S21963.10, Jcr4S08930.10, Jcr4S25715.20, Jcr4S09705.30, Jcr4U30428.10, Jcr4S00455.60, Jcr4S08634.10, Jcr4U36280.10, Jcr4S09408.40, Jcr4S22642.10, Jcr4S00496.50, Jcr4S02748.30,
Jcr4S09689.30, Jcr4S00818.120, Jcr4S08315.30, Jcr4S28231.10, Jcr4S26871.10, Jcr4S05372.20, Jcr4S11602.10, Jcr4S00179.70, Jcr4S00045.210, Jcr4S14858.30, Jcr4S03146.130, Jcr4S03475.10, Jcr4S03171.30, Jcr4S03235.60, Jcr4S01896.20, Jcr4U29170.10, Jcr4S11977.10, Jcr4S09168.40, Jcr4S09766.20, Jcr4S00234.20, Jcr4S15880.30, Jcr4S00219.90, Jcr4S03524.30, Jcr4U31215.10, Jcr4S02499.20,
Jcr4S03320.10, Jcr4S02124.50, Jcr4S05805.20, Jcr4S21026.20, Jcr4S00164.20, Jcr4U32047.10, Jcr4U34682.10, Jcr4S03957.20, Jcr4S00219.70, Jcr4S02607.20, Jcr4S13964.10, Jcr4S11824.20, Jcr4S18677.10, Jcr4S07192.10, Jcr4S04213.40, Jcr4S02098.30, Jcr4S01908.10, Jcr4S26298.10, Jcr4S13063.50, Jcr4S06166.50, Jcr4S07384.10, Jcr4S01196.90, Jcr4U31545.10, Jcr4S00858.70, Jcr4S15401.10,
Jcr4S01118.70, Jcr4S19792.20, Jcr4S02113.30, Jcr4S04263.30, Jcr4S23840.10, Jcr4S01000.40, Jcr4S00090.90, Jcr4S20016.10, Jcr4S07572.20, Jcr4S11675.10, Jcr4S08399.10, Jcr4S17244.30, Jcr4S17524.10, Jcr4U31240.10, Jcr4S16453.10, Jcr4S00232.180, Jcr4S03357.10, Jcr4S01051.60, Jcr4S08690.10, Jcr4S10353.10, Jcr4S04259.10, Jcr4S00517.40, Jcr4S08352.20, Jcr4U31078.10, Jcr4S01175.50,
Jcr4S17721.10, Jcr4S25727.30, Jcr4S00449.60, Jcr4S00488.40, Jcr4S04041.40, Jcr4S15017.10, Jcr4S14981.10, Jcr4S18856.20, Jcr4S04186.50, Jcr4S13126.30, Jcr4S23694.10, Jcr4U30653.10, Jcr4S21344.30, Jcr4S00192.50, Jcr4S24307.10, Jcr4U32717.10, Jcr4S01470.40, Jcr4S22017.20, Jcr4S05595.30, Jcr4S04499.30, Jcr4S00412.40, Jcr4S20634.10, Jcr4S00385.100, Jcr4S07989.20, Jcr4U33308.10,
Jcr4S00668.50, Jcr4S02859.10, Jcr4S00074.190, Jcr4S01719.10, Jcr4S01697.110, Jcr4S11456.10, Jcr4U38046.10, Jcr4S14479.10, Jcr4S00570.90, Jcr4S09759.10, Jcr4S00105.10, Jcr4S08327.40, Jcr4S07524.30, Jcr4S02091.10, Jcr4S16439.20, Jcr4S05688.40, Jcr4S02528.30, Jcr4S09350.20, Jcr4S05572.10, Jcr4S27341.10, Jcr4S02072.10, Jcr4S00594.60, Jcr4S03949.30, Jcr4S00922.80, Jcr4S07158.20,
Jcr4S00122.190, Jcr4S09175.20, Jcr4S03404.10, Jcr4S15569.10, Jcr4S27978.10, Jcr4S02459.10, Jcr4S08442.10, Jcr4S10362.10, Jcr4S03521.10, Jcr4S01772.110, Jcr4S08997.30, Jcr4S00117.60, Jcr4S00383.10, Jcr4S09148.20, Jcr4S08028.30, Jcr4S00221.40, Jcr4S13149.10, Jcr4U33693.10, Jcr4S15496.20, Jcr4S11355.20, Jcr4S08028.20, Jcr4S00710.10, Jcr4S08550.10, Jcr4S02034.30, Jcr4S08108.20,
Jcr4S11847.30, Jcr4S12971.10, Jcr4S00079.130, Jcr4S00616.90, Jcr4S00453.50, Jcr4S00021.120, Jcr4S27295.10, Jcr4S07220.20, Jcr4S01129.20, Jcr4S00944.10, Jcr4S01235.50, Jcr4S08038.10, Jcr4S03818.70, Jcr4S00004.260, Jcr4S01414.60, Jcr4S08159.10, Jcr4S01906.70, Jcr4S16948.20, Jcr4S04281.40, Jcr4S00360.90, Jcr4U29583.10, Jcr4S01116.30, Jcr4S00315.10, Jcr4S07493.10, Jcr4S02084.30,
Jcr4S11325.20, Jcr4S01232.10, Jcr4S11950.10, Jcr4S10216.10, Jcr4S01779.10, Jcr4S03625.40, Jcr4S01456.20, Jcr4S01563.30, Jcr4S04641.30, Jcr4S07271.20, Jcr4S17589.10, Jcr4S02026.30, Jcr4S01953.20, Jcr4S26796.30, Jcr4S27069.30, Jcr4S00159.30, Jcr4S01283.10, Jcr4S00666.20, Jcr4U31517.10, Jcr4S01749.30, Jcr4S04804.20, Jcr4S02822.20, Jcr4S03959.50, Jcr4U31253.10, Jcr4S01613.80,
Jcr4S04368.40, Jcr4S02558.40, Jcr4S20737.60, Jcr4S12651.10, Jcr4S19724.10, Jcr4S00072.20, Jcr4S00995.10, Jcr4S00220.20, Jcr4S01361.50, Jcr4S15905.20, Jcr4U34143.20, Jcr4S09653.10, Jcr4S21323.30, Jcr4S04656.20, Jcr4S00259.130, Jcr4S13343.10, Jcr4S00013.170, Jcr4S18581.10, Jcr4S00395.90, Jcr4S02659.10, Jcr4S11469.20, Jcr4S00637.90, Jcr4U29880.20, Jcr4S09179.10, Jcr4S20338.20,
Jcr4S00156.60, Jcr4S03233.40, Jcr4S00957.20, Jcr4S08550.20, Jcr4S04098.20, Jcr4S00492.40, Jcr4S05980.30, Jcr4S02653.10, Jcr4S13141.20, Jcr4S21581.10, Jcr4S08554.30, Jcr4S22749.10, Jcr4S26381.20, Jcr4S11949.20, Jcr4S02602.20, Jcr4S05811.70, Jcr4S26169.20, Jcr4S17027.10, Jcr4S13832.30, Jcr4S01846.60, Jcr4S01011.30, Jcr4U37045.10, Jcr4S06308.60, Jcr4S24760.10, Jcr4S01682.20,
Jcr4S00030.40, Jcr4S02603.50, Jcr4S05553.10, Jcr4S00061.60, Jcr4S05567.40, Jcr4S20426.10, Jcr4S00200.30, Jcr4S03053.30, Jcr4U35696.10, Jcr4S00402.50, Jcr4S15458.10, Jcr4S00159.60, Jcr4S00100.220, Jcr4S05761.40, Jcr4U31403.10, Jcr4S00150.160, Jcr4S00232.160, Jcr4S01100.10, Jcr4S00491.20, Jcr4S00645.60, Jcr4S00353.40, Jcr4S00895.60, Jcr4S00811.40, Jcr4S02729.30, Jcr4S04097.10,
Jcr4S16059.20, Jcr4S02940.70, Jcr4S04913.40, Jcr4S00254.70, Jcr4S14768.10, Jcr4S00962.90, Jcr4S00514.40, Jcr4S14915.20, Jcr4S14272.10, Jcr4S03088.20, Jcr4S01867.60, Jcr4S13893.10, Jcr4S00829.20, Jcr4S21462.30, Jcr4S06500.50, Jcr4S00596.20, Jcr4S00114.150, Jcr4S04747.10, Jcr4S12301.10, Jcr4S00576.40, Jcr4S02023.30, Jcr4S00998.50, Jcr4S07644.10, Jcr4U35729.10, Jcr4S13978.10,
Jcr4S02269.10, Jcr4S10924.20, Jcr4S08004.20, Jcr4S10106.10, Jcr4S05937.50, Jcr4S09213.30, Jcr4S00461.40, Jcr4S00600.50, Jcr4S17222.30, Jcr4S07928.10, Jcr4S01492.20, Jcr4S22547.10, Jcr4S02094.30, Jcr4S00058.10, Jcr4S00770.170, Jcr4S00649.30, Jcr4S01230.40, Jcr4S03388.70, Jcr4S17580.10, Jcr4S04680.20, Jcr4S00096.240
